[NiFe] hydrogenase maturation in Runella defluvii

Class: Protein modification. Proteins placed by automatic annotation (unreviewed entries).

Member. Genes: FHS57_005525 (A0A7W5ZTX7)
  C-terminal L-cysteinyl-[HypE protein] + carbamoyl phosphate + ATP + H2O = C-terminal S-carboxamide-L-cysteinyl-[HypE protein] + AMP + phosphate + diphosphate + H(+) [RHEA:55636]
